Reactions with no subsystem in Roseivirga spongicola UST030701 084
Subsystem of EMBL GEMs Roseivirga spongicola UST030701 084, a genome-scale metabolic model of Roseivirga spongicola UST030701 084. It holds 14 reactions and 11 genes.

1. Arsenate reductase (thioredoxin), EC 1.20.4.4
   Arsenate + Reduced thioredoxin -> Arsenite + H2O + Oxidized thioredoxin  (cytosol)
   Genes: WP_068222561.1

2. CYSS2, EC 2.5.1.47
   O-Acetyl-L-serine + Thiosulfate -> Acetate + S-Sulfo-L-cysteine  (cytosol)
   Genes: WP_068223599.1

3. Cystathionine b synthase
   L-Homocysteine + L-Serine -> H2O + L Cystathionine  (cytosol)

4. Cystathionine g lyase
   H2O + L Cystathionine -> 2-Oxobutanoate + L-Cysteine + Ammonium  (cytosol)
   Genes: WP_068221808.1

5. Cysteine lyase (nadph)
   L-Cysteine + H+ + NADPH -> L-Alanine + Hydrogen sulfide + NADP+  (cytosol)
   Genes: WP_068215633.1

6. Biomass reaction
   0.000215957 10-Formyltetrahydrofolate + 0.497466 L-Alanine + 0.000215957 S-Adenosyl-L-methionine + 0.286451 L-Arginine + 0.233442 L-Asparagine + 0.233442 L-Aspartate + 52.4155 ATP + 0.00504062 Calcium + 0.00504062 Chloride + 0.000557809 CoA + 9.68419e-05 Co2+ + 0.129292 CTP + 0.000686609 Cu2+ + 0.0886878 L-Cysteine + 0.0253397 DATP + 0.0261638 DCTP + 0.0261638 DGTP + 0.0253397 DTTP + 0.000215957 FAD + 0.00650293 Fe2+ + 0.00756142 Fe3+ + 0.254849 L-Glutamine + 0.254849 L-Glutamate + 0.59329 Glycine + 0.208303 GTP + 47.0666 H2O + 0.0917461 L-Histidine + 0.281354 L-Isoleucine + 0.189029 Potassium + 0.436303 L-Leucine + 0.332324 L-Lysine + 0.148832 L-Methionine + 0.00840103 Magnesium + 0.000215957 5,10-Methylenetetrahydrofolate + 0.000669178 Mn2+ + 9.68419e-05 Menaquinol 8 + 0.00177318 NAD+ + 0.000432883 NADP+ + 0.179414 L-Phenylalanine + 0.214074 L-Proline + 0.000215957 Pyridoxal 5'-phosphate + 0.000215957 Riboflavin + 0.208977 L-Serine + 0.004201 Sulfate + 0.000215957 5,6,7,8-Tetrahydrofolate + 0.000215957 Thiamine diphosphate + 0.245675 L-Threonine + 0.0550478 L-Tryptophan + 0.133541 L-Tyrosine + 0.0968419 Undecaprenyl-diphospho-N-acetylmuramoyl-(N-acetylglucosamine)-L-ala-D-glu-meso-2,6-diaminopimeloyl-D-ala-D-ala + 0.139553 UTP + 0.409798 L-Valine + 0.000330231 Zinc -> 52.2462 ADP + 52.2462 H+ + 52.242 Phosphate + 0.749462 Diphosphate  (cytosol)

7. 3 hydroxyacyl CoA dehydratase  3 hydroxydodecanoyl CoA
   (S)-3-Hydroxydodecanoyl-CoA <-> H2O + Trans Dodec 2 enoyl CoA  (cytosol)

8. 3 hydroxyacyl CoA dehydrogenase  acetoacetyl CoA
   Acetoacetyl-CoA + H+ + NADH <-> NAD+ + S 3 Hydroxybutyryl CoA  (cytosol)
   Genes: WP_068216987.1 or WP_068222697.1

9. 3 hydroxyacyl CoA dehydratase  3 hydroxybutanoyl CoA
   S 3 Hydroxybutyryl CoA <-> Crotonoyl-CoA + H2O  (cytosol)

10. IMP cyclohydrolase, EC 3.5.4.10
   5-Formamido-1-(5-phospho-D-ribosyl)imidazole-4-carboxamide -> H2O + IMP  (cytosol)
   Genes: WP_068217360.1

11. Phosphoglycerate kinase
   3-Phospho-D-glyceroyl phosphate + ADP <-> 3-Phospho-D-glycerate + ATP  (cytosol)
   Genes: WP_068220937.1

12. Phosphoglycerate mutase, EC 5.4.2.12
   3-Phospho-D-glycerate <-> D-Glycerate 2-phosphate  (cytosol)
   Genes: WP_068216597.1

13. PPGKr, EC 3.1.3.9
   D-Glucose 6-phosphate + H2O -> D-Glucose + Phosphate  (cytosol)
   Genes: WP_068220493.1

14. Xylose isomerase, EC 5.3.1.5
   D-Fructose -> D-Glucose  (cytosol)
   Genes: WP_068215464.1